Organism: Lotus japonicus
Source: MapMan bin assignment (MapMan store resource 543)

Genes assigned to this bin (1):
- lotjagi1g1v0796800

MapMan bin: RNA processing > organelle machinery > pre-RNA splicing > mitochondrial RNA splicing > splicing factor (MISF74)
Identifier: 16.6.1.2.13
Parent bin: RNA processing > organelle machinery > pre-RNA splicing > mitochondrial RNA splicing
